Cytoskeleton organisation > microtubular network > Kinesin microtubule-based motor protein activities
Fragaria vesca, MapMan bin assignment (PLAZA 5.0)

Identifier: 20.1.3
Parent bin: Cytoskeleton organisation > microtubular network
Child terms with annotated genes: Cytoskeleton organisation > microtubular network > Kinesin microtubule-based motor protein activities > motor protein (Kinesin-1) (1); Cytoskeleton organisation > microtubular network > Kinesin microtubule-based motor protein activities > motor protein (Kinesin-12) (5); Cytoskeleton organisation > microtubular network > Kinesin microtubule-based motor protein activities > motor protein (Kinesin-13) (3); Cytoskeleton organisation > microtubular network > Kinesin microtubule-based motor protein activities > motor protein (Kinesin-14) (16); Cytoskeleton organisation > microtubular network > Kinesin microtubule-based motor protein activities > motor protein (Kinesin-U) (3); Cytoskeleton organisation > microtubular network > Kinesin microtubule-based motor protein activities > motor protein (Kinesin-4) (3); Cytoskeleton organisation > microtubular network > Kinesin microtubule-based motor protein activities > motor protein (Kinesin-5) (3); Cytoskeleton organisation > microtubular network > Kinesin microtubule-based motor protein activities > motor protein (Kinesin-6) (1); Cytoskeleton organisation > microtubular network > Kinesin microtubule-based motor protein activities > motor protein (Kinesin-7) (10); Cytoskeleton organisation > microtubular network > Kinesin microtubule-based motor protein activities > motor protein (Kinesin-8) (2); Cytoskeleton organisation > microtubular network > Kinesin microtubule-based motor protein activities > motor protein (Kinesin-10) (3)

Cytoskeleton organisation > microtubular network > Kinesin microtubule-based motor protein activities > motor protein (Kinesin-1) (1):
FvH4_6g05340

Cytoskeleton organisation > microtubular network > Kinesin microtubule-based motor protein activities > motor protein (Kinesin-12) (5):
FvH4_2g07030, FvH4_3g23930, FvH4_3g26820, FvH4_4g12770, FvH4_4g21170

Cytoskeleton organisation > microtubular network > Kinesin microtubule-based motor protein activities > motor protein (Kinesin-13) (3):
- FvH4_1g04820
- FvH4_6g31460
- FvH4_4g18250

Cytoskeleton organisation > microtubular network > Kinesin microtubule-based motor protein activities > motor protein (Kinesin-14) (16):
FvH4_1g09831 FvH4_1g19311 FvH4_1g19720 FvH4_2g26160 FvH4_3g02912 FvH4_3g16110 FvH4_3g21681 FvH4_3g42160 FvH4_3g46040 FvH4_5g02480 FvH4_5g12130 FvH4_5g34300 FvH4_6g03950 FvH4_6g05830 FvH4_6g07070 FvH4_6g24140

Cytoskeleton organisation > microtubular network > Kinesin microtubule-based motor protein activities > motor protein (Kinesin-U) (3):
FvH4_5g00930, FvH4_7g12050, FvH4_7g18790

Cytoskeleton organisation > microtubular network > Kinesin microtubule-based motor protein activities > motor protein (Kinesin-4) (3):
FvH4_1g16400, FvH4_2g33960, FvH4_5g35340

Cytoskeleton organisation > microtubular network > Kinesin microtubule-based motor protein activities > motor protein (Kinesin-5) (3):
- FvH4_3g34440
- FvH4_6g14420
- FvH4_6g19220

Cytoskeleton organisation > microtubular network > Kinesin microtubule-based motor protein activities > motor protein (Kinesin-6) (1):
FvH4_2g38240

Cytoskeleton organisation > microtubular network > Kinesin microtubule-based motor protein activities > motor protein (Kinesin-7) (10):
FvH4_1g09380, FvH4_1g12070, FvH4_2g10080, FvH4_2g10420, FvH4_2g27380, FvH4_2g32710, FvH4_2g39060, FvH4_5g11710, FvH4_6g21780, FvH4_7g02901

Cytoskeleton organisation > microtubular network > Kinesin microtubule-based motor protein activities > motor protein (Kinesin-8) (2):
FvH4_1g18770, FvH4_5g12880

Cytoskeleton organisation > microtubular network > Kinesin microtubule-based motor protein activities > motor protein (Kinesin-10) (3):
- FvH4_4g04000
- FvH4_6g13700
- FvH4_7g29790
